Organism: Seriola lalandi dorsalis. Proteins placed by automatic annotation (unreviewed entries).

Sub-pathway: creatine from L-arginine and glycine
Step 1 of 2: glycine amidinotransferase (EC 2.1.4.1). Genes: ENSSLDG00000010359.1 (A0A3B4X5W3)
  L-arginine + glycine = guanidinoacetate + L-ornithine [RHEA:13201]
Step 2 of 2: guanidinoacetate N-methyltransferase (EC 2.1.1.2). Genes: ENSSLDG00000025338.1 (A0A3B4YXD4)
  guanidinoacetate + S-adenosyl-L-methionine = creatine + S-adenosyl-L-homocysteine + H(+) [RHEA:10656]

Pathway: creatine biosynthesis (amine and polyamine biosynthesis) in Seriola lalandi dorsalis.
